Organism: Paraburkholderia acidisoli. Proteins placed by automatic annotation (unreviewed entries).

Member: 3-hydroxyacyl-CoA dehydrogenase (EC 1.1.1.35). Genes: FAZ98_07000 (A0A7Z2GGR0), FAZ98_20070 (A0A7Z2GLK2), FAZ98_11660 (A0A7Z2JF26)
  a (3S)-3-hydroxyacyl-CoA + NAD(+) = a 3-oxoacyl-CoA + NADH + H(+) [RHEA:22432]
Other members. Genes: FAZ98_16225 (A0A7Z2GK90)

Pathway: fatty acid beta-oxidation (lipid metabolism) in Paraburkholderia acidisoli.
